A KEGG organism pathway
Organism: Salicibibacter kimchii (Prokaryotes > Bacteria > Bacilli > Salicibibacter)
Derived from the reference map by orthology, which does not show that the pathway is active here.
Only part of this genome's gene assignments is listed here.

## Reactions
* 5-Oxoproline => L-Glutamate. ATP + 5-Oxoproline + 2 H2O <=> ADP + Orthophosphate + L-Glutamate (R00251, EC 3.5.2.9). Catalysed by 5-oxoprolinase (ATP-hydrolysing) subunit A: DT065_10035.
* Glutathione => Glutathione disulfide. Hydrogen peroxide + 2 Glutathione <=> Glutathione disulfide + 2 H2O (R00274, EC 1.11.1.9). Catalysed by glutathione peroxidase: DT065_06075.
* Glutathione => Cys-Gly + L-Glutamate. Glutathione + H2O <=> Cys-Gly + L-Glutamate (R00494, EC 3.4.19.13). Catalysed by gamma-glutamyltranspeptidase / glutathione hydrolase: DT065_05590, DT065_12445, DT065_13865, ggt (DT065_13895), ggt (DT065_15770).
* Cys-Gly => Glycine + L-Cysteine. Cys-Gly + H2O <=> L-Cysteine + Glycine (R00899, EC 3.4.11.1). Catalysed by leucyl aminopeptidase: DT065_08925.
* Glutathione + L-Amino acid => (5-L-Glutamyl)-L-amino acid + Cys-Gly. Glutathione + L-Amino acid <=> Cys-Gly + (5-L-Glutamyl)-L-amino acid (R01262, EC 2.3.2.2). Catalysed by gamma-glutamyltranspeptidase / glutathione hydrolase: DT065_05590, DT065_12445, DT065_13865, ggt.
* R-S-Glutathione => R-S-Cysteinylglycine + L-Glutamate. R-S-Glutathione + H2O <=> R-S-Cysteinylglycine + L-Glutamate (R03916, EC 2.3.2.2). Catalysed by gamma-glutamyltranspeptidase / glutathione hydrolase: DT065_05590, DT065_12445, DT065_13865, ggt.
* R-S-Cysteinylglycine => S-Substituted L-cysteine + Glycine. R-S-Cysteinylglycine + H2O <=> S-Substituted L-cysteine + Glycine (R04951, EC 3.4.11.1). Catalysed by leucyl aminopeptidase: DT065_08925.
* NADP+ => NADPH. Isocitrate + NADP+ <=> 2-Oxoglutarate + CO2 + NADPH + H+ (R00267, EC 1.1.1.42). Catalysed by isocitrate dehydrogenase: DT065_07815.

This pathway is Glutathione metabolism - Salicibibacter kimchii.
KEGG pathway rue00480
Class: Metabolism > Metabolism of other amino acids
